UMP biosynthesis via salvage pathway in Mesoplasma entomophilum

Class: Pyrimidine metabolism. Proteins placed by automatic annotation (unreviewed entries).

Sub-pathway: UMP from uracil
Step 1 of 1: uracil phosphoribosyltransferase (EC 2.4.2.9). Genes: upp (CS528_00550, A0A3S5Y0A5)
  UMP + diphosphate = 5-phospho-alpha-D-ribose 1-diphosphate + uracil [RHEA:13017]

Sub-pathway: UMP from uridine
Step 1 of 1: uridine/cytidine kinase (EC 2.7.1.48). Genes: CS528_01645 (A0A3S5XYW1)
  cytidine + ATP = CMP + ADP + H(+) [RHEA:24674]
  uridine + ATP = UMP + ADP + H(+) [RHEA:16825]
